EMBL GEMs Syntrophothermus lipocalidus DSM 12680: Murein Recycling
Organism: Syntrophothermus lipocalidus DSM 12680
10 reactions and 9 genes.
The model file names no subsystems; reactions are grouped by the subsystem or pathway that their identifiers have in BiGG, VMH, KEGG or MetaCyc, so a group may be only a fragment of its pathway.

- H2O + Three disacharide linked murein units (tetrapeptide crosslinked tetrapeptide (A2pm->D-ala) & tetrapeptide corsslinked tetrapeptide (A2pm->D-ala)) (middle of chain) => Three disacharide linked murein units (tetrapeptide crosslinked tetrapeptide (A2pm->D-ala), one uncrosslinked tetrapaptide) (middle of chain) in the periplasm. Murein D,D-endopeptidase (murein4px4px4p) (periplasm), no gene assigned.
- Three disacharide linked murein units (tetrapeptide crosslinked tetrapeptide (A2pm->D-ala), one uncrosslinked tetrapaptide) (middle of chain) => N-Acetyl-D-glucosamine(anhydrous)N-Acetylmuramyl-tetrapeptide + Two disacharide linked murein units, tetrapeptide corsslinked tetrapeptide (A2pm->D-ala) (middle of chain) in the periplasm. Murein lytic transglycosylase (murein4px4p4p) (periplasm), encoded by WP_013175238.1 or WP_013175851.1 or WP_083762066.1.
- N-Acetyl-D-glucosamine(anhydrous)N-Acetylmuramyl-tetrapeptide + H2O => L-alanine-D-glutamate-meso-2,6-diaminoheptanedioate-D-alanine + N-Acetyl-D-glucosamine(anhydrous)N-Acetylmuramic acid in the periplasm. N-Acetyl-D-glucosamine(anhydrous)N-Acetylmuramyl-tetrapeptide amidase (periplasm), encoded by WP_013174457.1 or WP_083761988.1.
- L-alanine-D-glutamate-meso-2,6-diaminoheptanedioate-D-alanine + H2O => L-alanine-D-glutamate-meso-2,6-diaminoheptanedioate + D-Alanine in the periplasm. Tetrapeptide L,D-carboxypeptidase (periplasm), no gene assigned.
- H2O + Two disacharide linked murein units, tetrapeptide corsslinked tetrapeptide (A2pm->D-ala) (middle of chain) => Two linked disacharide tetrapeptide murein units (uncrosslinked, middle of chain) in the periplasm. Murein D,D-endopeptidase (murein4px4p) (periplasm), no gene assigned.
- Two linked disacharide tetrapeptide murein units (uncrosslinked, middle of chain) => 2 N-Acetyl-D-glucosamine(anhydrous)N-Acetylmuramyl-tetrapeptide in the periplasm. Murein lytic transglycosylase (murein4p4p) (periplasm), encoded by WP_013175238.1 or WP_013175851.1 or WP_083762066.1.
- H2O + Two disacharide linked murein units, pentapeptide corsslinked tripeptide (A2pm->A2pm) (middle of chain) => Two linked disacharide pentapeptide and tripeptide murein units (uncrosslinked, middle of chain) in the periplasm. Murein L,D-endopeptidase (murein5px3p) (periplasm), encoded by WP_013175194.1 or WP_013176026.1 or WP_013176454.1 or WP_013176510.1.
- Two linked disacharide tetrapeptide and tripeptide murein units (uncrosslinked, middle of chain) => N-Acetyl-D-glucosamine(anhydrous)N-Acetylmuramyl-tripeptide + N-Acetyl-D-glucosamine(anhydrous)N-Acetylmuramyl-tetrapeptide in the periplasm. Murein lytic transglycosylase (murein4p3p) (periplasm), encoded by WP_013175238.1 or WP_013175851.1 or WP_083762066.1.
- N-Acetyl-D-glucosamine(anhydrous)N-Acetylmuramyl-tripeptide + H2O => L-alanine-D-glutamate-meso-2,6-diaminoheptanedioate + N-Acetyl-D-glucosamine(anhydrous)N-Acetylmuramic acid in the periplasm. N-Acetyl-D-glucosamine(anhydrous)N-Acetylmuramyl-tripeptide amidase (periplasm), encoded by WP_013174457.1 or WP_083761988.1.
- Two linked disacharide tripeptide murein units (uncrosslinked, middle of chain) => 2 N-Acetyl-D-glucosamine(anhydrous)N-Acetylmuramyl-tripeptide in the periplasm. Murein lytic transglycosylase (murein3p3p) (periplasm), encoded by WP_013175238.1 or WP_013175851.1 or WP_083762066.1.